MapMan bin: Cell wall organisation > hemicellulose > heteromannan > biosynthesis
Species: Gossypium hirsutum
Database: MapMan bin assignment (PLAZA 5.0)
Identifier: 21.2.3.1
Parent bin: Cell wall organisation > hemicellulose > heteromannan
Child terms with annotated genes: Cell wall organisation > hemicellulose > heteromannan > biosynthesis > mannan synthase activities (22); Cell wall organisation > hemicellulose > heteromannan > biosynthesis > mannan biosynthesis accessory protein (4); Cell wall organisation > hemicellulose > heteromannan > biosynthesis > galactoglucomannan galactosyltransferase (MUCI10) (6)

Cell wall organisation > hemicellulose > heteromannan > biosynthesis > mannan synthase activities (22):
- Gohir.A01G210100
- Gohir.A02G140200
- Gohir.A04G110900
- Gohir.A05G289200
- Gohir.A08G003500
- Gohir.A08G221674
- Gohir.A09G092400
- Gohir.A09G203100
- Gohir.A12G128000
- Gohir.A12G205900
- Gohir.D01G199000
- Gohir.D03G050700
- Gohir.D04G151200
- Gohir.D05G290600
- Gohir.D07G210700
- Gohir.D08G013800
- Gohir.D08G242000
- Gohir.D09G092500
- Gohir.D09G197200
- Gohir.D10G206500
- Gohir.D12G131700
- Gohir.D12G208200

Cell wall organisation > hemicellulose > heteromannan > biosynthesis > mannan biosynthesis accessory protein (4):
Gohir.A05G113900, Gohir.D05G114300, Gohir.A06G116000, Gohir.D06G120800

Cell wall organisation > hemicellulose > heteromannan > biosynthesis > galactoglucomannan galactosyltransferase (MUCI10) (6):
- Gohir.A02G150500
- Gohir.A11G213800
- Gohir.A12G077700
- Gohir.D03G029800
- Gohir.D11G209600
- Gohir.D12G075900
